Pathway: Glycine, serine and threonine metabolism - Candidatus Nitrosotenuis chungbukensis
KEGG pathway nck00260
Organism: Candidatus Nitrosotenuis chungbukensis (Prokaryotes > Archaea > Nitrososphaerota > Nitrosotenuis)
Derived from the reference map by orthology, which does not show that the pathway is active here.
Class: Metabolism > Amino acid metabolism

## Serine biosynthesis, glycerate-3P => serine (module M00020, partly present)
Step 1: 3-Phospho-D-glycerate <=> 3-Phosphonooxypyruvate. 3-Phospho-D-glycerate + NAD+ <=> 3-Phosphonooxypyruvate + NADH + H+ (R01513, EC 1.1.1.95). Catalysed by D-3-phosphoglycerate dehydrogenase / 2-oxoglutarate reductase: QVH35_11485.
Step 2: 3-Phosphonooxypyruvate <=> O-Phospho-L-serine. Reaction R04173. No gene is listed for this step.
Step 3: O-Phospho-L-serine => L-Serine. O-Phospho-L-serine + H2O <=> L-Serine + Orthophosphate (R00582, EC 3.1.3.3). Catalysed by phosphoserine phosphatase: serB (QVH35_07830).

## Further reactions
L-Aspartate => 4-Phospho-L-aspartate. ATP + L-Aspartate <=> ADP + 4-Phospho-L-aspartate (R00480, EC 2.7.2.4). Catalysed by aspartate kinase: QVH35_03575.
L-Homoserine => O-Phospho-L-homoserine. ATP + L-Homoserine <=> ADP + O-Phospho-L-homoserine (R01771, EC 2.7.1.39). Catalysed by homoserine kinase: QVH35_03025.
L-Serine => L-Tryptophan. L-Serine + Indoleglycerol phosphate <=> L-Tryptophan + D-Glyceraldehyde 3-phosphate + H2O (R02722, EC 4.2.1.20). Catalysed by tryptophan synthase alpha chain: trpA (QVH35_09470).
D-Glycerate => 2-Phospho-D-glycerate. D-Glycerate + ATP <=> 2-Phospho-D-glycerate + ADP (R08572, EC 2.7.1.165). Catalysed by glycerate 2-kinase: QVH35_10600.
2-Phospho-D-glycerate <=> 3-Phospho-D-glycerate (R01518, EC 5.4.2.11, 5.4.2.12). Catalysed by 2,3-bisphosphoglycerate-dependent phosphoglycerate mutase: QVH35_02100; 2,3-bisphosphoglycerate-independent phosphoglycerate mutase: QVH35_06780.
